AGORA2 Eggerthella lenta DSM 15644: Pyrimidine catabolism
Organism: Eggerthella lenta DSM 15644
10 reactions and 10 genes.

- dUTP + Water -> dUMP + proton + Diphosphate in the cytosol. DUTP Diphosphatase (EC 3.6.1.-, 3.6.1.23, 3.6.1.9), encoded by (Eggerthella_lenta_DSM15644.CDS.2198 or Eggerthella_lenta_DSM15644.CDS.2198_CDS) or (Eggerthella_lenta_DSM15644.CDS.664 or Eggerthella_lenta_DSM15644.CDS.664_CDS).
- dUMP + Water -> Deoxyuridine + hydrogenphosphate in the cytosol. 5-Nucleotidase (dUMP) (EC 3.1.3.5, 3.1.3.89), encoded by Eggerthella_lenta_DSM15644.CDS.2010 or Eggerthella_lenta_DSM15644.CDS.2010_CDS.
- Water + UMP -> hydrogenphosphate + Uridine in the cytosol. 5-Nucleotidase (UMP) (EC 3.1.3.5), encoded by Eggerthella_lenta_DSM15644.CDS.2010 or Eggerthella_lenta_DSM15644.CDS.2010_CDS.
- dCMP + Water -> Deoxycytidine + hydrogenphosphate in the cytosol. 5-Nucleotidase (dCMP) (EC 3.1.3.5, 3.1.3.89), encoded by Eggerthella_lenta_DSM15644.CDS.2010 or Eggerthella_lenta_DSM15644.CDS.2010_CDS.
- Deoxycytidine + Water + proton -> Deoxyuridine + Ammonium in the cytosol. Deoxycytidine Deaminase (EC 3.5.4.5), encoded by Eggerthella_lenta_DSM15644.CDS.2270 or Eggerthella_lenta_DSM15644.CDS.2270_CDS.
- CMP + Water -> Cytidine + hydrogenphosphate in the cytosol. 5-Nucleotidase (CMP) (EC 3.1.3.5, 3.1.3.91), encoded by Eggerthella_lenta_DSM15644.CDS.2010_CDS or Eggerthella_lenta_DSM15644.CDS.2010.
- Cytidine + Water + proton -> Ammonium + Uridine in the cytosol. Cytidine Deaminase (EC 3.5.4.5), encoded by Eggerthella_lenta_DSM15644.CDS.2270_CDS or Eggerthella_lenta_DSM15644.CDS.2270.
- dTMP + Water -> hydrogenphosphate + Thymidine in the cytosol. 5-Nucleotidase (dTMP) (EC 3.1.3.35, 3.1.3.5, 3.1.3.89), encoded by Eggerthella_lenta_DSM15644.CDS.2010_CDS or Eggerthella_lenta_DSM15644.CDS.2010.
- 5,6-dihydrouracil + Nicotinamide adenine dinucleotide -> proton + Nicotinamide adenine dinucleotide - reduced + uracil in the cytosol. 5, 6-Dihydrouracil:NAD+ Oxidoreductase (EC 1.3.1.1), encoded by Eggerthella_lenta_DSM15644.CDS.190_CDS or Eggerthella_lenta_DSM15644.CDS.190.
- proton + Nicotinamide adenine dinucleotide - reduced + Thymine -> 5,6-dihydrothymine + Nicotinamide adenine dinucleotide in the cytosol. 5, 6-Dihydrothymine:NAD+ Oxidoreductase (EC 1.3.1.1), encoded by Eggerthella_lenta_DSM15644.CDS.190_CDS or Eggerthella_lenta_DSM15644.CDS.190.